A KEGG organism pathway
Organism: Fluviicola taffensis (Prokaryotes > Bacteria > Bacteroidota > Fluviicola)
The steps and any description are KEGG's general ones. This genome's genes are matched to them by orthology.

[Reactions]
- Homogentisate => 4-Maleylacetoacetate. Homogentisate + Oxygen <=> 4-Maleylacetoacetate (R02519, EC 1.13.11.5). Catalysed by homogentisate 1,2-dioxygenase: Fluta_1976.
- 4-Fumarylacetoacetate => Fumarate + Acetoacetate. Acetoacetate + Fumarate <=> 4-Fumarylacetoacetate + H2O (R01364, EC 3.7.1.2). Catalysed by fumarylacetoacetase: Fluta_2435.

The pathway described above: Styrene degradation - Fluviicola taffensis
KEGG pathway fte00643
Class: Metabolism > Xenobiotics biodegradation and metabolism
